L-tryptophan biosynthesis in Saccharomonospora glauca K62

Class: Amino-acid biosynthesis. Proteins placed by automatic annotation (unreviewed entries).

Sub-pathway: L-tryptophan from chorismate
Step 1 of 5: anthranilate synthase (EC 4.1.3.27). Genes: trpE (SacglDRAFT_03189, I1D530)
  chorismate + L-glutamine = anthranilate + pyruvate + L-glutamate + H(+) [RHEA:21732]
Step 2 of 5: anthranilate phosphoribosyltransferase (EC 2.4.2.18). Genes: trpD (SacglDRAFT_01172, I1CZH9)
  N-(5-phospho-beta-D-ribosyl)anthranilate + diphosphate = 5-phospho-alpha-D-ribose 1-diphosphate + anthranilate [RHEA:11768]
Step 4 of 5: indole-3-glycerol-phosphate synthase (EC 4.1.1.48). Genes: trpC (SacglDRAFT_03187, I1D528)
  1-(2-carboxyphenylamino)-1-deoxy-D-ribulose 5-phosphate + H(+) = (1S,2R)-1-C-(indol-3-yl)glycerol 3-phosphate + CO2 + H2O [RHEA:23476]
Step 5 of 5: tryptophan synthase (EC 4.2.1.20). Genes: trpA (SacglDRAFT_03185, I1D526), trpB (SacglDRAFT_03186, I1D527)
  (1S,2R)-1-C-(indol-3-yl)glycerol 3-phosphate + L-serine = D-glyceraldehyde 3-phosphate + L-tryptophan + H2O [RHEA:10532]
